Nicotinate and nicotinamide metabolism - Methanococcus mangrovi CF
KEGG pathway mmvi00760
Organism: Methanococcus mangrovi CF
The steps and any description are KEGG's general ones. This genome's genes are matched to them by orthology.
Only part of this genome's gene assignments is listed here.
Class: Metabolism > Metabolism of cofactors and vitamins

Reactions
Iminoaspartate => Quinolinate. Quinolinate + 2 H2O + Orthophosphate <=> Iminoaspartate + Glycerone phosphate (R04292, EC 2.5.1.72). Catalysed by quinolinate synthase: nadA (ACS5L2_05895).
Nicotinate D-ribonucleotide => Nicotinate D-ribonucleoside. Nicotinate D-ribonucleotide + H2O <=> Nicotinate D-ribonucleoside + Orthophosphate (R03346, EC 3.1.3.5). Catalysed by 5'/3'-nucleotidase: surE (ACS5L2_04940).
Nicotinamide D-ribonucleotide => Nicotinamide-beta-riboside. Nicotinamide D-ribonucleotide + H2O <=> Nicotinamide-beta-riboside + Orthophosphate (R02323, EC 3.1.3.5). Catalysed by 5'/3'-nucleotidase: surE.
